Polypeptide chain elongation in Hyalella azteca

Class: Protein biosynthesis. Proteins placed by automatic annotation (unreviewed entries).

Other members. Genes: LOC108666067 (A0A8B7N452)
